DNA replication in Cupriavidus gilardii J11

Class: Genetic information processing. Proteins placed by automatic annotation (unreviewed entries).

Member: ribonucleoside-diphosphate reductase (EC 1.17.4.1). Genes: L602_000900000670 (A0A562B0Y4)
  a 2'-deoxyribonucleoside 5'-diphosphate + [thioredoxin]-disulfide + H2O = a ribonucleoside 5'-diphosphate + [thioredoxin]-dithiol [RHEA:23252]
